Pathway: Glycerophospholipid metabolism - Fusobacterium hwasookii
KEGG pathway fhw00564
Organism: Fusobacterium hwasookii (Prokaryotes > Bacteria > Fusobacteriota > Fusobacterium)
Genes are placed on KEGG's reference pathway by orthology. The organism may not use every step.
Class: Metabolism > Lipid metabolism

Phosphatidylethanolamine (PE) biosynthesis, PA => PS => PE (module M00093, complete in this genome):
1. Phosphatidate => CDP-diacylglycerol. CTP + Phosphatidate <=> Diphosphate + CDP-diacylglycerol (R01799, EC 2.7.7.41). Catalysed by phosphatidate cytidylyltransferase: RN87_10595, RN87_10685.
2. CDP-diacylglycerol => Phosphatidylserine. CDP-diacylglycerol + L-Serine <=> CMP + Phosphatidylserine (R01800, EC 2.7.8.8). Catalysed by CDP-diacylglycerol---serine O-phosphatidyltransferase: RN87_07845.
3. Phosphatidylserine => Phosphatidylethanolamine. Phosphatidylserine <=> Phosphatidylethanolamine + CO2 (R02055, EC 4.1.1.65). Catalysed by phosphatidylserine decarboxylase: RN87_09790.

Further reactions:
- sn-Glycero-3-phosphocholine => sn-Glycerol 3-phosphate + Choline. sn-Glycero-3-phosphocholine + H2O <=> Choline + sn-Glycerol 3-phosphate (R01030, EC 3.1.4.46). Catalysed by glycerophosphoryl diester phosphodiesterase: RN87_03705, RN87_00485.
- sn-Glycerol 3-phosphate <=> Glycerone phosphate. sn-Glycerol 3-phosphate + NAD+ <=> Glycerone phosphate + NADH + H+ (R00842, EC 1.1.1.94). Catalysed by glycerol-3-phosphate dehydrogenase (NAD(P)+): gpsA (RN87_07760).
- sn-Glycerol 3-phosphate <=> Glycerone phosphate. sn-Glycerol 3-phosphate + NADP+ <=> Glycerone phosphate + NADPH + H+ (R00844, EC 1.1.1.94). Catalysed by glycerol-3-phosphate dehydrogenase (NAD(P)+): gpsA.
- sn-Glycerol 3-phosphate <=> Glycerone phosphate. sn-Glycerol 3-phosphate + FAD <=> Glycerone phosphate + FADH2 (R00848, EC 1.1.5.3). Catalysed by glycerol-3-phosphate dehydrogenase: RN87_11275.
- sn-Glycerol 3-phosphate => 1-Acyl-sn-glycerol 3-phosphate. Acyl phosphate + sn-Glycerol 3-phosphate <=> 1-Acyl-sn-glycerol 3-phosphate + Orthophosphate (R12241, EC 2.3.1.275). Catalysed by acyl phosphate:glycerol-3-phosphate acyltransferase: RN87_05665.
- Ethanolamine <=> Acetaldehyde. Ethanolamine <=> Acetaldehyde + Ammonia (R00749, EC 4.3.1.7). Catalysed by ethanolamine ammonia-lyase large subunit: RN87_01570; ethanolamine ammonia-lyase small subunit: RN87_01565; ethanolamine utilization protein EutA: RN87_01575.
- sn-Glycero-3-phosphoethanolamine => Ethanolamine + sn-Glycerol 3-phosphate. sn-Glycero-3-phosphoethanolamine + H2O <=> Ethanolamine + sn-Glycerol 3-phosphate (R01470, EC 3.1.4.46). Catalysed by glycerophosphoryl diester phosphodiesterase: RN87_03705, RN87_00485.
- CDP-diacylglycerol => Phosphatidylglycerophosphate. CDP-diacylglycerol + sn-Glycerol 3-phosphate <=> CMP + Phosphatidylglycerophosphate (R01801, EC 2.7.8.5). Catalysed by CDP-diacylglycerol---glycerol-3-phosphate 3-phosphatidyltransferase: RN87_01045, RN87_10590.
- Phosphatidylglycerophosphate => Phosphatidylglycerol. Phosphatidylglycerophosphate + H2O <=> Phosphatidylglycerol + Orthophosphate (R02029, EC 3.1.3.27). Catalysed by phosphatidylglycerophosphatase A: RN87_03495.
- Phosphatidylglycerol => Cardiolipin. 2 Phosphatidylglycerol <=> Cardiolipin + Glycerol (R07390, EC 2.7.8.-). Catalysed by cardiolipin synthase A/B: RN87_06780.

Modules complete in this genome:
- Phosphatidylethanolamine (PE) biosynthesis, PA => PS => PE (M00093)
